MapMan bin: RNA processing > organelle machinery > ribonuclease activities
Species: Magnolia biondii
Database: MapMan bin assignment (PLAZA 5.0)
Identifier: 16.11.1
Parent bin: RNA processing > organelle machinery
Child terms with annotated genes: RNA processing > organelle machinery > ribonuclease activities > polynucleotide phosphorylase (PNP) (2); RNA processing > organelle machinery > ribonuclease activities > exoribonuclease (RNase R) (1); RNA processing > organelle machinery > ribonuclease activities > endoribonuclease (RNase E) (1); RNA processing > organelle machinery > ribonuclease activities > exo-/endoribonuclease (RNase J) (2); RNA processing > organelle machinery > ribonuclease activities > endoribonuclease (CSP41) (2); RNA processing > organelle machinery > ribonuclease activities > endoribonuclease (RNC3/4) (1); RNA processing > organelle machinery > ribonuclease activities > endoribonuclease (YbeY) (1)

RNA processing > organelle machinery > ribonuclease activities > polynucleotide phosphorylase (PNP) (2):
- MBI16_g05474_MAGBIO
- MBI11_g10545_MAGBIO

RNA processing > organelle machinery > ribonuclease activities > exoribonuclease (RNase R) (1):
MBI14_g36928_MAGBIO

RNA processing > organelle machinery > ribonuclease activities > endoribonuclease (RNase E) (1):
- MBI15_g38530_MAGBIO

RNA processing > organelle machinery > ribonuclease activities > exo-/endoribonuclease (RNase J) (2):
MBI11_g06773_MAGBIO MBI16_g26173_MAGBIO

RNA processing > organelle machinery > ribonuclease activities > endoribonuclease (CSP41) (2):
MBI17_g12498_MAGBIO MBI19_g32691_MAGBIO

RNA processing > organelle machinery > ribonuclease activities > endoribonuclease (RNC3/4) (1):
MBI01_g01270_MAGBIO

RNA processing > organelle machinery > ribonuclease activities > endoribonuclease (YbeY) (1):
MBI04_g07004_MAGBIO
